AGORA2 Paraburkholderia sediminicola LMG 24238: NAD metabolism
Organism: Paraburkholderia sediminicola LMG 24238
18 reactions and 21 genes.
Reactions are grouped by the subsystem they have in other AGORA2 strains.

1. L-aspartate oxidase (ASPO1), EC 1.4.3.16
   L-aspartate + H2O + O2 -> Hydrogen peroxide + Ammonium + Oxaloacetate  (cytoplasm)
   Genes: BLT79_RS02275

2. L-aspartate oxidase (ASPO5), EC 1.4.3.16
   L-aspartate + Fumarate -> H+ + Iminoaspartate + Succinate  (cytoplasm)

3. quinolinate synthase (QULNS), EC 4.1.99.-
   Dihydroxyacetone phosphate + Iminoaspartate -> 2 H2O + phosphate + quinolinate(2-)  (cytoplasm)
   Genes: BLT79_RS02265

4. Nicotinate-Nucleotide Diphosphorylase (Carboxylating) (NNDPR), EC 2.4.2.19
   2 H+ + 5-Phospho-alpha-D-ribose 1-diphosphate + quinolinate(2-) -> CO2 + Nicotinate D-ribonucleotide + Diphosphate  (cytoplasm)
   Genes: BLT79_RS02270 or BLT79_RS16560

5. Nicotinate-Nucleotide Adenylyltransferase (NNATr), EC 2.7.7.1, 2.7.7.18
   ATP + H+ + Nicotinate D-ribonucleotide -> Deamino-NAD+ + Diphosphate  (cytoplasm)
   Genes: BLT79_RS10380

6. NAD synthase (nh3) (NADS1), EC 6.3.1.5, 6.3.5.1
   ATP + Deamino-NAD+ + Ammonium -> AMP + H+ + NAD+ + Diphosphate  (cytoplasm)
   Genes: BLT79_RS25260 or BLT79_RS21610

7. NAD Synthase (Glutamine-Hydrolysing) (NADS2), EC 6.3.5.1
   ATP + Deamino-NAD+ + L-glutamine + H2O -> AMP + L-glutamate + H+ + NAD+ + Diphosphate  (cytoplasm)
   Genes: BLT79_RS25260 or BLT79_RS21610

8. Nicotinate-nucleotide dimethylbenzimidazole phosphoribosyltransferase (NNDMBRT), EC 2.4.2.21
   5,6-Dimethylbenzimidazole + Nicotinate D-ribonucleotide -> N1-(5-Phospho-alpha-D-ribosyl)-5,6-dimethylbenzimidazole + H+ + Nicotinate  (cytoplasm)
   Genes: BLT79_RS28415

9. NAPRTase (NAPRT), EC 2.4.2.11
   H+ + Nicotinate + 5-Phospho-alpha-D-ribose 1-diphosphate -> Nicotinate D-ribonucleotide + Diphosphate  (cytoplasm)
   Genes: BLT79_RS27505

10. Nicotinate D-Ribonucleotide Phosphohydrolase (NT5C), EC 3.1.3.-, 3.1.3.5
   H2O + Nicotinate D-ribonucleotide -> Nicotinate D-ribonucleoside + phosphate  (cytoplasm)
   Genes: BLT79_RS31285

11. nucleotide phosphatase (NP1_r), EC 2.4.2.1
   H+ + Nicotinate + alpha-D-Ribose 1-phosphate <-> Nicotinate D-ribonucleoside + phosphate  (cytoplasm)
   Genes: BLT79_RS26185 or BLT79_RS17910

12. L-aspartate oxidase (ASPO6), EC 1.4.3.16
   L-aspartate + O2 -> Hydrogen peroxide + H+ + Iminoaspartate  (cytoplasm)
   Genes: BLT79_RS02275

13. NAD Kinase (NADK), EC 2.7.1.23
   ATP + NAD+ -> ADP + H+ + NADP+  (cytoplasm)
   Genes: BLT79_RS08495

14. NAD kinase (dTTP) (NADK2), EC 2.7.1.23
   dTTP + NAD+ -> dTDP + H+ + NADP+  (cytoplasm)
   Genes: BLT79_RS08495

15. Purine-Nucleoside Phosphorylase (PNP), EC 2.4.2.-, 2.4.2.1
   phosphate + N-Ribosylnicotinamide <-> H+ + Nicotinamide + alpha-D-Ribose 1-phosphate  (cytoplasm)
   Genes: BLT79_RS17910 or BLT79_RS26185

16. Nicotinamide Ribotide (NMN) Synthetase (NMNS), EC 2.4.2.12
   H+ + Nicotinamide + 5-Phospho-alpha-D-ribose 1-diphosphate -> NMN + Diphosphate  (cytoplasm)
   Genes: BLT79_RS18725

17. nicotinamidase (NNAM), EC 3.5.1.19
   H2O + Nicotinamide -> Nicotinate + Ammonium  (cytoplasm)
   Genes: BLT79_RS19505

18. NAD(P) transhydrogenase (B-specific) (THD1), EC 1.6.1.1
   NAD+ + NADPH <-> NADH + NADP+  (cytoplasm)
   Genes: BLT79_RS11330 or BLT79_RS08715 or BLT79_RS08710 or BLT79_RS11325 or BLT79_RS20555 or BLT79_RS08705

Genes: BLT79_RS02275, BLT79_RS08495, BLT79_RS25260, BLT79_RS21610, BLT79_RS27505, BLT79_RS18725, BLT79_RS19505, BLT79_RS10380, BLT79_RS28415, BLT79_RS02270, BLT79_RS16560, BLT79_RS26185, BLT79_RS17910, BLT79_RS31285, BLT79_RS02265, BLT79_RS11330, BLT79_RS08715, BLT79_RS08710, BLT79_RS11325, BLT79_RS20555, BLT79_RS08705